L-lysine biosynthesis via AAA pathway in Flavobacterium limnosediminis JC2902

Class: Amino-acid biosynthesis. Proteins placed by automatic annotation (unreviewed entries).

Sub-pathway: L-lysine from L-alpha-aminoadipate (fungal route)
Step 3 of 3: saccharopine dehydrogenase (NAD(+), L-lysine-forming) (EC 1.5.1.7). Genes: FLJC2902T_12640 (V6SPS4)
  L-saccharopine + NAD(+) + H2O = L-lysine + 2-oxoglutarate + NADH + H(+) [RHEA:12440]
